Hydrolases: acting on carbon-sulfur bonds (EC 3.13) in the metabolic network seed_Seed272947_1 of Rickettsia prowazekii (strain Madrid E)

- S-Adenosyl-L-homocysteine hydrolase (rxn00141): S-adenosyl-L-homocysteine + H2O <=> adenosine + L-homocysteine [cytoplasm]. EC 3.13.2.1
